One subsystem of EMBL GEMs Dehalogenimonas formicexedens NSZ 14, a genome-scale metabolic model of Dehalogenimonas formicexedens NSZ 14: 4 reactions.
The model file names no subsystems; reactions are grouped by the subsystem or pathway that their identifiers have in BiGG, VMH, KEGG or MetaCyc, so a group may be only a fragment of its pathway.

- ATP [cytosol] + H2O [cytosol] + L-alanine-D-glutamate-meso-2,6-diaminoheptanedioate-D-alanine [periplasm] => L-alanine-D-glutamate-meso-2,6-diaminoheptanedioate-D-alanine [cytosol] + ADP [cytosol] + H+ [cytosol] + Phosphate [cytosol]. Tetrapeptide (LalaDgluMdapDala) transport via ABC system (periplasm), no gene assigned.
- L-alanine-D-glutamate-meso-2,6-diaminoheptanedioate-D-alanine + ATP + UDP-N-acetylmuramate => ADP + H+ + Phosphate + UDP-N-acetylmuramoyl-L-alanyl-D-gamma-glutamyl-meso-2,6-diaminopimelate-D-alanine in the cytosol. UDP-N-acetylmuramate:L-alanyl-gamma-D-glutamyl-meso-diaminopimelate-D-alanine ligase, no gene assigned.
- H2O + UDP-N-acetylmuramoyl-L-alanyl-D-gamma-glutamyl-meso-2,6-diaminopimelate-D-alanine => D-Alanine + UDP-N-acetylmuramoyl-L-alanyl-D-gamma-glutamyl-meso-2,6-diaminopimelate in the cytosol. UDP-N-acetylmuramoyl-L-alanyl-D-gamma-glutamyl-meso-2,6-diaminopimelate-D-alanine L,D-carboxypeptidase, no gene assigned.
- D-Alanyl-D-alanine + H2O => 2 D-Alanine in the cytosol. D-alanine-D-alanine dipeptidase (EC 3.4.13.22), no gene assigned.

Subsystem: Murein Recycling